Organism: Fictibacillus phosphorivorans. Proteins placed by automatic annotation (unreviewed entries).

Sub-pathway: L-seryl-tRNA(Sec) from L-serine and tRNA(Sec)
Step 1 of 1: serine--tRNA ligase (EC 6.1.1.11). Genes: serS (AWM68_20600, A0A163QT78)
  tRNA(Ser) + L-serine + ATP = L-seryl-tRNA(Ser) + AMP + diphosphate + H(+) [RHEA:12292]
  tRNA(Sec) + L-serine + ATP = L-seryl-tRNA(Sec) + AMP + diphosphate + H(+) [RHEA:42580]
Step 1 of 1: serine--tRNA ligase (EC 6.1.1.11). Genes: serS (ABE65_000035, A0A160II21)
  tRNA(Sec) + L-serine + ATP = L-seryl-tRNA(Sec) + AMP + diphosphate + H(+) [RHEA:42580]
  tRNA(Ser) + L-serine + ATP = L-seryl-tRNA(Ser) + AMP + diphosphate + H(+) [RHEA:12292]

Sub-pathway: selenocysteinyl-tRNA(Sec) from L-seryl-tRNA(Sec) (bacterial route)
Step 1 of 1: L-seryl-tRNA(Sec) selenium transferase (EC 2.9.1.1). Genes: selA (ABE65_009235, A0A161INU2), selA (AWM68_06345, A0A163R074)
  L-seryl-tRNA(Sec) + selenophosphate + H(+) = L-selenocysteinyl-tRNA(Sec) + phosphate [RHEA:22728]

Pathway: selenocysteinyl-tRNA(Sec) biosynthesis (aminoacyl-trna biosynthesis) in Fictibacillus phosphorivorans.
